DNA replication - Dietzia kunjamensis
KEGG pathway dkn03030
Organism: Dietzia kunjamensis (Prokaryotes > Bacteria > Actinomycetota > Dietzia)
The steps and any description are KEGG's general ones. This genome's genes are matched to them by orthology.
Class: Genetic Information Processing > Replication and repair

Genes
* NHB83_01855: exonuclease domain-containing protein [K02342; EC 2.7.7.7]
* NHB83_06075: DEDD exonuclease domain-containing protein [K02342; EC 2.7.7.7]
* NHB83_08975: exonuclease domain-containing protein [K02342; EC 2.7.7.7]
* NHB83_09090: exonuclease domain-containing protein [K02342; EC 2.7.7.7]
* dnaE (NHB83_06320): DNA polymerase III subunit alpha [K02337; EC 2.7.7.7]
* NHB83_01825: DNA polymerase III subunit gamma and tau [K02343; EC 2.7.7.7]
* NHB83_02410: DNA polymerase III subunit delta' [K02341; EC 2.7.7.7]
* NHB83_05430: DNA polymerase III subunit delta [K02340; EC 2.7.7.7]
* dnaN (NHB83_00010): DNA polymerase III subunit beta [K02338; EC 2.7.7.7]
* dnaB (NHB83_16860): replicative DNA helicase [K02314; EC 5.6.2.3]
* dnaG (NHB83_05565): DNA primase [K02316; EC 2.7.7.101]
* NHB83_16870: single-stranded DNA-binding protein [K03111]
* NHB83_04160: ribonuclease HI [K03469; EC 3.1.26.4]
* NHB83_05850: histidine phosphatase family protein [K22316; EC 3.1.26.4, 3.1.3.73]
* NHB83_08725: ribonuclease HII [K03470; EC 3.1.26.4]
* polA (NHB83_06680): DNA polymerase I [K02335; EC 2.7.7.7]
* ligA (NHB83_09085): NAD-dependent DNA ligase LigA [K01972; EC 6.5.1.2]
